A KEGG organism pathway
Organism: Zalophus californianus (California sea lion) (Eukaryotes > Animals > Mammals > Carnivora)
Derived from the reference map by orthology, which does not show that the pathway is active here.

Interactions and regulation (reference wiring, genes placed by orthology)
* Key: -> activation, -| inhibition, => induced expression, =| repressed expression, --- binding, -+- dissociation, ..> indirect effect, -/- lost interaction, ... state change.
* BRAF -> MAP2K1/MAP2K2 (phosphorylation)
* MAP2K1/MAP2K2 -> MAPK1/MAPK3 (phosphorylation)
* MAPK1/MAPK3 => CCND1; CDK4
* EGF group (EGF, FGF1, FGF2, FGF7, FGF3, FGF4, FGF22, FGF9, FGF6, FGF8, FGF5, FGF17, FGF20, FGF18, FGF10, FGF16, FGF21, FGF23, PDGFA, PDGFB, PDGFC, IGF1, HGF) -> EGFR group (EGFR, FGFR1, PDGFRA, IGF1R, PDGFRB, MET)
* EGFR group -> HRAS/KRAS/NRAS
* HRAS/KRAS/NRAS -> BRAF/RAF1/ARAF; PIK3CB group (PIK3CB, PIK3CA, PIK3CD, PIK3R3, PIK3R2, PIK3R1)
* PIK3CB group -> AKT1/AKT3/AKT2 via Phosphatidylinositol-3,4,5-trisphosphate
* AKT1/AKT3/AKT2 -| BAD
* BRAF/RAF1/ARAF -> MAP2K1/MAP2K2 (phosphorylation)
* PTEN -/- Phosphatidylinositol-3,4,5-trisphosphate
* MDM2 -| TP53
* TP53 => CDKN1A
* CDKN1A -| the complex of CDK4/CDK6 + CCND1
* the complex of CDK4/CDK6 + CCND1 phosphorylates RB1
* NRAS -> BRAF/RAF1/ARAF; PIK3CB group
* TP53 -/- CDKN1A; GADD45A/GADD45B/GADD45G; BAX; BAK1; DDB2; POLK
* E2F1/E2F2/E2F3 -+- RB1

Genes
* PIK3CB (113917022): phosphatidylinositol 4,5-bisphosphate 3-kinase catalytic subunit beta isoform isoform X1 [K00922; EC 2.7.1.153]
* PIK3CA (113918898): phosphatidylinositol 4,5-bisphosphate 3-kinase catalytic subunit alpha isoform [K00922; EC 2.7.1.153]
* PIK3CD (113924761): phosphatidylinositol 4,5-bisphosphate 3-kinase catalytic subunit delta isoform isoform X1 [K00922; EC 2.7.1.153]
* PTEN (113918785): phosphatidylinositol 3,4,5-trisphosphate 3-phosphatase and dual-specificity protein phosphatase PTEN [K01110; EC 3.1.3.16, 3.1.3.48, 3.1.3.67]
* CDK4 (113921783): cyclin-dependent kinase 4 [K02089; EC 2.7.11.22]
* CDK6 (113911106): cyclin-dependent kinase 6 [K02091; EC 2.7.11.22]
* BAD (113914539): bcl2-associated agonist of cell death [K02158]
* BAX (113935677): apoptosis regulator BAX isoform X1 [K02159]
* PIK3R3 (113911688): phosphatidylinositol 3-kinase regulatory subunit gamma isoform X1 [K02649]
* PIK3R2 (113917179): phosphatidylinositol 3-kinase regulatory subunit beta [K02649]
* PIK3R1 (113928897): phosphatidylinositol 3-kinase regulatory subunit alpha isoform X1 [K02649]
* HRAS (113914876): GTPase HRas isoform X1 [K02833]
* POLK (113928435): DNA polymerase kappa isoform X1 [K03511; EC 2.7.7.7]
* EGF (113925832): pro-epidermal growth factor isoform X1 [K04357]
* FGF7 (113908965): fibroblast growth factor 7 isoform X1 [K04358]
* FGF3 (113914420): fibroblast growth factor 3 [K04358]
* FGF4 (113915497): fibroblast growth factor 4 [K04358]
* FGF22 (113916693): fibroblast growth factor 22 isoform X1 [K04358]
* FGF9 (113919193): fibroblast growth factor 9 [K04358]
* FGF6 (113923116): fibroblast growth factor 6 [K04358]
* FGF8 (113923614): fibroblast growth factor 8 isoform X1 [K04358]
* FGF5 (113925034): fibroblast growth factor 5 isoform X1 [K04358]
* FGF17 (113925283): fibroblast growth factor 17 [K04358]
* FGF20 (113925708): fibroblast growth factor 20 [K04358]
* FGF18 (113929359): fibroblast growth factor 18 [K04358]
* FGF10 (113929889): fibroblast growth factor 10 [K04358]
* FGF16 (113931090): fibroblast growth factor 16 [K04358]
* PDGFA (113933137): platelet-derived growth factor subunit A isoform X1 [K04359]
* EGFR (113911010): epidermal growth factor receptor isoform X1 [K04361; EC 2.7.10.1]
* FGFR1 (113924319): fibroblast growth factor receptor 1 isoform X1 [K04362; EC 2.7.10.1]
* PDGFRA (113925340): platelet-derived growth factor receptor alpha [K04363; EC 2.7.10.1]
* BRAF (113911009): serine/threonine-protein kinase B-raf isoform X1 [K04365; EC 2.7.11.1]
* RAF1 (113916244): RAF proto-oncogene serine/threonine-protein kinase isoform X1 [K04366; EC 2.7.11.1]
* MAP2K1 (113908979): dual specificity mitogen-activated protein kinase kinase 1 isoform X1 [K04368; EC 2.7.12.2]
* MAP2K2 (113917006): dual specificity mitogen-activated protein kinase kinase 2 isoform X1 [K04369; EC 2.7.12.2]
* MAPK1 (113912320): mitogen-activated protein kinase 1 [K04371; EC 2.7.11.24]
* MAPK3 (113933258): mitogen-activated protein kinase 3 [K04371; EC 2.7.11.24]
* GADD45A (113909653): growth arrest and DNA damage-inducible protein GADD45 alpha isoform X1 [K04402]
* GADD45B (113916383): growth arrest and DNA damage-inducible protein GADD45 beta [K04402]
* GADD45G (113934058): growth arrest and DNA damage-inducible protein GADD45 gamma [K04402]
* TP53 (113939587): cellular tumor antigen p53 isoform X1 [K04451]
* AKT1 (113910017): RAC-alpha serine/threonine-protein kinase isoform X1 [K04456; EC 2.7.11.1]
* AKT3 (113932035): RAC-gamma serine/threonine-protein kinase isoform X1 [K04456; EC 2.7.11.1]
* AKT2 (113935537): RAC-beta serine/threonine-protein kinase isoform X1 [K04456; EC 2.7.11.1]
* CCND1 (113914083): G1/S-specific cyclin-D1 [K04503]
* IGF1R (113909166): insulin-like growth factor 1 receptor [K05087; EC 2.7.10.1]
* PDGFRB (113929051): platelet-derived growth factor receptor beta isoform X1 [K05089; EC 2.7.10.1]
* MET (113911366): hepatocyte growth factor receptor isoform X1 [K05099; EC 2.7.10.1]
* PDGFC (113925050): platelet-derived growth factor C isoform X1 [K05450]
* IGF1 (113922232): insulin-like growth factor I isoform X1 [K05459]
* HGF (113911759): hepatocyte growth factor isoform X1 [K05460]
* CDH1 (113935979): cadherin 1, type 1, E-cadherin [K05689]
* RB1 (113919651): retinoblastoma-associated protein isoform X1 [K06618]
* E2F3 (113927180): transcription factor E2F3 isoform X1 [K06620]
* CDKN1A (113927327): cyclin-dependent kinase inhibitor 1 [K06625]
* MDM2 (113921844): E3 ubiquitin-protein ligase Mdm2 isoform X1 [K06643; EC 2.3.2.27]
* KRAS (113921792): GTPase KRas isoform X1 [K07827]
* NRAS (113931879): GTPase NRas [K07828]
* ARAF (113930205): serine/threonine-protein kinase A-Raf [K08845; EC 2.7.11.1]
* E2F2 (113912376): transcription factor E2F2 [K09389]
* MITF (113917283): microphthalmia-associated transcription factor [K09455]
* DDB2 (113913864): DNA damage-binding protein 2 isoform X1 [K10140]
* BAK1 (113927365): bcl-2 homologous antagonist/killer isoform X1 [K14021]
* PDGFB (113922743): platelet-derived growth factor subunit B isoform X1 [K17386]
* E2F1 (113938493): transcription factor E2F1 [K17454]
* FGF1 (113928886): fibroblast growth factor 1 isoform X1 [K18496]
* FGF2 (113925505): LOW QUALITY PROTEIN: fibroblast growth factor 2 [K18497]
* FGF23 (113922508): fibroblast growth factor 23 [K22428]
* FGF21 (113936764): fibroblast growth factor 21 [K22429]

Name of this pathway: Melanoma - Zalophus californianus (California sea lion)
KEGG pathway zca05218
Class: Human Diseases > Cancer: specific types

Melanoma is a form of skin cancer that has a poor prognosis and which is on the rise in Western populations. Melanoma arises from the malignant transformation of pigment-producing cells, melanocytes. The only known environmental risk factor is exposure to ultraviolet (UV) light and in people with fair skin the risk is greatly increased. Melanoma pathogenesis is also driven by genetic factors. Oncogenic NRAS mutations activate both effector pathways Raf-MEK-ERK and PI3K-Akt. The Raf-MEK-ERK pathway may also be activated via mutations in the BRAF gene. The PI3K-Akt pathway may be activated through loss or mutation of the inhibitory tumor suppressor gene PTEN. These mutations arise early during melanoma pathogenesis and are preserved throughout tumor progression. Melanoma development has been shown to be strongly associated with inactivation of the p16INK4a/cyclin dependent kinases 4 and 6/retinoblastoma protein (p16INK4a/CDK4,6/pRb) and p14ARF/human double minute 2/p53 (p14ARF/HMD2/p53) tumor suppressor pathways. MITF and TP53 are implicated in further melanoma progression.
